Bacterial secretion system - Haploplasma axanthum
KEGG pathway aaxa03070
Organism: Haploplasma axanthum (Prokaryotes > Bacteria > Mycoplasmatota > Haploplasma)
Derived from the reference map by orthology, which does not show that the pathway is active here.
Class: Environmental Information Processing > Membrane transport

## Genes
* NCTC10138_00546: preprotein translocase subunit SecE [K03073]
* NCTC10138_01399: preprotein translocase subunit SecG [K03075]
* secY (NCTC10138_00466): preprotein translocase subunit SecY [K03076]
* misCB (NCTC10138_00298): Membrane protein YidC 1 [K03217]
* secA (NCTC10138_00886): preprotein translocase subunit SecA [K03070; EC 7.4.2.8]
* ftsY (NCTC10138_00742): cell division protein FTSY [K03110]
* ffh (NCTC10138_00744): signal recognition particle protein [K03106; EC 3.6.5.4]
